Organism: Paraprevotella clara YIT 11840
Category: Metabolite Pathway / Metabolic
Propagated by homology from SMP0002070

Reactions among these elements:
1. Succinyl-CoA <=> R-Methylmalonyl-CoA; enzyme: methylmalonyl-CoA mutase

Proteins:
Methylmalonyl-CoA mutase

Genes in the diagram:
HMPREF9441_01106, menB, HMPREF9441_01249

Compounds and other labels in the diagram:
Adenosylcobalamin; Carbon dioxide; Hydrogen Ion; Propionic acid; Propionyl-CoA; R-Methylmalonyl-CoA; Succinate; Succinic acid; Succinyl-CoA

Summary:
The enzymes involved in the decarboxylation of succinate to propionate are encoded in the Escherichia coli operon. A CoA transferase reaction is catalyzed by YgfH with succinyl CoA and propionyl CoA donating and succinate and propionate accepting. Sbm, sleeping beauty mutase or methylmalonyl-CoA mutase, is an apoenzyme that is activated by binding of adenosylcobalamin. Sbm catalyzes the methylmalonyl CoA mutase reaction. The metabolic function if this pathway is still unknown.

Pathway: Conversion of Succinate to Propanoate (SMP0331412, PW337109)